Phytohormone action > abscisic acid > transport > abscisic acid transporter (AIT)
Cenchrus purpureus, MapMan bin assignment (PLAZA 5.0)

Identifier: 11.1.4.1
Parent bin: Phytohormone action > abscisic acid > transport

Genes assigned to this bin (3):
- GWHGAORA056843
- GWHGAORA029661
- GWHGAORA056849
